Pathway: Glutathione metabolism - Glycine max (soybean)
KEGG pathway gmx00480
Organism: Glycine max (soybean) (Eukaryotes > Plants > Eudicots > Pea family)
Genes are placed on KEGG's reference pathway by orthology. The organism may not use every step.
Class: Metabolism > Metabolism of other amino acids

Glutathione biosynthesis, glutamate => glutathione (module M00118, complete in this genome):
Step 1: L-Glutamate => gamma-L-Glutamyl-L-cysteine. ATP + L-Glutamate + L-Cysteine <=> ADP + Orthophosphate + gamma-L-Glutamyl-L-cysteine (R00894, EC 6.3.2.2). Catalysed by glutamate---cysteine ligase: 100775188, 100811211, 547545.
Step 2: gamma-L-Glutamyl-L-cysteine => Glutathione. ATP + gamma-L-Glutamyl-L-cysteine + Glycine <=> ADP + Orthophosphate + Glutathione (R00497, EC 6.3.2.3). Catalysed by glutathione synthase: 100778473, 100784737, 100813419, HGS (547989).

Further reactions:
  gamma-L-Glutamyl-L-cysteine => L-Cysteine + 5-Oxoproline. gamma-L-Glutamyl-L-cysteine <=> 5-Oxoproline + L-Cysteine (R02743, EC 4.3.2.9). Catalysed by gamma-glutamylcyclotransferase, plant: 100305985, 100778704, 100793027.
  5-Oxoproline => L-Glutamate. ATP + 5-Oxoproline + 2 H2O <=> ADP + Orthophosphate + L-Glutamate (R00251, EC 3.5.2.9). Catalysed by 5-oxoprolinase (ATP-hydrolysing): 100817414.
  NADPH + Glutathione disulfide => NADP+ + Glutathione. 2 Glutathione + NADP+ <=> Glutathione disulfide + NADPH + H+ (R00115, EC 1.8.1.7). Catalysed by glutathione reductase (NADPH): 100783766, 100810005, 100810846, GR (547793).
  Glutathione => Glutathione disulfide. Hydrogen peroxide + 2 Glutathione <=> Glutathione disulfide + 2 H2O (R00274, EC 1.11.1.9). Catalysed by glutathione peroxidase: 100305775, 100306136, 100306295, 100306570, 100306590, 100500036, 100527034, 100527283, 100527297, 100527421, 100808523, 102659700, 113001172.
  Glutathione => Cys-Gly + L-Glutamate. Glutathione + H2O <=> Cys-Gly + L-Glutamate (R00494, EC 3.4.19.13). Catalysed by gamma-glutamyltranspeptidase / glutathione hydrolase / leukotriene-C4 hydrolase: 100777131, 100797040, 100810474, 100813586, 100819288.
  Cys-Gly => Glycine + L-Cysteine. Cys-Gly + H2O <=> L-Cysteine + Glycine (R00899, EC 3.4.11.1, 3.4.11.2). Catalysed by leucyl aminopeptidase: 100787686, 100797187, 100808230, 102659388; aminopeptidase N: 100775476, 100803548, 102664541.
  Glutathione <=> Glutathione disulfide. Dehydroascorbate + 2 Glutathione <=> Glutathione disulfide + Ascorbate (R01108, EC 1.8.5.1). Catalysed by glutathione dehydrogenase/transferase: DHAR4 (100306061), DHAR2 (100805216), DHAR1 (100819803), DHAR3 (732557).
  Glutathione + L-Amino acid => (5-L-Glutamyl)-L-amino acid + Cys-Gly. Glutathione + L-Amino acid <=> Cys-Gly + (5-L-Glutamyl)-L-amino acid (R01262, EC 2.3.2.2). Catalysed by gamma-glutamyltranspeptidase / glutathione hydrolase / leukotriene-C4 hydrolase: 100777131, 100797040, 100810474, 100813586, 100819288.
  (5-L-Glutamyl)-L-amino acid <=> 5-Oxoproline + L-Amino acid (R03749, EC 4.3.2.9). Catalysed by gamma-glutamylcyclotransferase, plant: 100305985, 100778704, 100793027.
  RX + Glutathione => R-S-Glutathione. RX + Glutathione <=> Halide + R-S-Glutathione (R03522, EC 2.5.1.18). Catalysed by glutathione S-transferase: 100305870, 100306119, GSTU28 (100306196), GSTF13 (100499911), GSTU60 (100500052), GSTU1 (100500281), 100500361, GSTU38 (100500477), GSTU58 (100500680), GSTU43 (100527221), GSTU4 (100527381), HSP26-A (100527851), 100775421, 100775492, 100775529, GSTU50 (100776076), 100781460, 100781859, 100782914, 100788517, 100791741, 100793025, 100793285, 100795880, 100796010, GSTT2 (100799229), GSTF2 (100799868), 100805827, GSTU8 (100805908), 100806714, GSTU24 (100807613), 100808141, 100808374, 100809406, GSTT3 (100810671), 100812340, 100812502, 100813267, GSTF1 (100815147), 100816011, GSTL1 (100816962), GSTL2 (100817305), 100819377, 100819783, 100819805, 106796199, GSTa (547520), 547576, GSTU27 (547577), 547578, GSTU30 (547579), GSTU41 (547580), 547581, GSTU13 (547582), 547583, GSTU42 (547584), GSTU17 (547585), GSTU62 (547586), GSTU9 (547587), GSTF7 (547588), GSTF5 (547589), GSTL3 (547597), GST3 (547925), GSTU47 (547936), GSTU37 (547950), GST24 (547951), GSTT1 (547979), 548029, 548030, 548031; glutathione dehydrogenase/transferase: DHAR4, DHAR2, DHAR1, DHAR3.
  R-S-Glutathione => R-S-Cysteinylglycine + L-Glutamate. R-S-Glutathione + H2O <=> R-S-Cysteinylglycine + L-Glutamate (R03916, EC 2.3.2.2). Catalysed by gamma-glutamyltranspeptidase / glutathione hydrolase / leukotriene-C4 hydrolase: 100777131, 100797040, 100810474, 100813586, 100819288.
  R-S-Cysteinylglycine => S-Substituted L-cysteine + Glycine. R-S-Cysteinylglycine + H2O <=> S-Substituted L-cysteine + Glycine (R04951, EC 3.4.11.1, 3.4.11.2). Catalysed by leucyl aminopeptidase: 100787686, 100797187, 100808230, 102659388; aminopeptidase N: 100775476, 100803548, 102664541.
  Glutathione => Glutathione disulfide. 2 Glutathione + ROOH <=> Glutathione disulfide + H2O + ROH (R12578, EC 1.11.1.27). Catalysed by peroxiredoxin 6: 100820616.
  Tryparedoxin => Tryparedoxin disulfide. 2'-Deoxyribonucleoside diphosphate + Tryparedoxin disulfide + H2O <=> Ribonucleoside diphosphate + Tryparedoxin (R08363, EC 1.17.4.1). Catalysed by ribonucleoside-diphosphate reductase subunit M1: 100791639, 547948, 548020; ribonucleoside-diphosphate reductase subunit M2: 100779885, 100790224, 100820622, 547521.
  Trypanothione => Trypanothione disulfide. 2'-Deoxyribonucleoside diphosphate + Trypanothione disulfide + H2O <=> Ribonucleoside diphosphate + Trypanothione (R08364, EC 1.17.4.1). Catalysed by ribonucleoside-diphosphate reductase subunit M1: 100791639, 547948, 548020; ribonucleoside-diphosphate reductase subunit M2: 100779885, 100790224, 100820622, 547521.
  NADP+ => NADPH. Isocitrate + NADP+ <=> 2-Oxoglutarate + CO2 + NADPH + H+ (R00267, EC 1.1.1.42). Catalysed by isocitrate dehydrogenase: 100786103, IDH (100791166), 100816688, 100819151, IDH1 (606295).
  NADP+ => NADPH. 6-Phospho-D-gluconate + NADP+ <=> D-Ribulose 5-phosphate + CO2 + NADPH + H+ (R01528, EC 1.1.1.44). Catalysed by 6-phosphogluconate dehydrogenase: 100796103, 100799034, 100803740, 100818789, 106794441, GND (547455).
  NADP+ => NADPH. beta-D-Glucose 6-phosphate + NADP+ <=> D-Glucono-1,5-lactone 6-phosphate + NADPH + H+ (R02736, EC 1.1.1.363, 1.1.1.49). Catalysed by glucose-6-phosphate 1-dehydrogenase: 100777353, 100780018, 100793462, 100793694, 100796541, 100801945, 100806107, 100811075, 100815891, G6PDH (100817852).
  Ascorbate => Dehydroascorbate. Ascorbate + Hydrogen peroxide <=> Dehydroascorbate + 2 H2O (R00644, EC 1.11.1.11). Catalysed by L-ascorbate peroxidase: 100170727, 100170737, 100784258, 100792735, 100799504, 100802238, 100806101, 100813526, 112998405, APX1 (553156), APX2 (606508).
  L-Ornithine => Putrescine. L-Ornithine <=> Putrescine + CO2 (R00670, EC 4.1.1.17). Catalysed by ornithine decarboxylase: ODC2 (547682), 548088.
  Putrescine => Spermidine. S-Adenosylmethioninamine + Putrescine <=> 5'-Methylthioadenosine + Spermidine (R01920, EC 2.5.1.16). Catalysed by spermidine synthase: 100776863, 100785862, 100788406, 100790506, 100792085, 100792107, 100802076, 100809346, 100812978, 100815244, 100816988.
  Cadaverine => Aminopropylcadaverine. S-Adenosylmethioninamine + Cadaverine <=> 5'-Methylthioadenosine + Aminopropylcadaverine (R08359, EC 2.5.1.16). Catalysed by spermidine synthase: 100776863, 100785862, 100788406, 100790506, 100792085, 100792107, 100802076, 100809346, 100812978, 100815244, 100816988.

Modules complete in this genome:
  Glutathione biosynthesis, glutamate => glutathione (M00118)
